Citrate cycle (TCA cycle) - Asaia platycodi JCM 25414
KEGG pathway aply00020
Organism: Asaia platycodi JCM 25414
The steps and any description are KEGG's general ones. This genome's genes are matched to them by orthology.
Only part of this genome's gene assignments is listed here.
Class: Metabolism > Carbohydrate metabolism

The citrate cycle (TCA cycle, Krebs cycle) is an important aerobic pathway for the final steps of the oxidation of carbohydrates and fatty acids. The cycle starts with acetyl-CoA, the activated form of acetate, derived from glycolysis and pyruvate oxidation for carbohydrates and from beta oxidation of fatty acids. The two-carbon acetyl group in acetyl-CoA is transferred to the four-carbon compound of oxaloacetate to form the six-carbon compound of citrate. In a series of reactions two carbons in citrate are oxidized to CO2 and the reaction pathway supplies NADH for use in the oxidative phosphorylation and other metabolic processes. The pathway also supplies important precursor metabolites including 2-oxoglutarate. At the end of the cycle the remaining four-carbon part is transformed back to oxaloacetate. According to the genome sequence data, many organisms seem to lack genes for the full cycle, but contain genes for specific segments.

Reactions:
Fumarate <=> (S)-Malate. (S)-Malate <=> Fumarate + H2O (R01082, EC 4.2.1.2). Catalysed by fumarate hydratase, class II: fumC (JCM25414A_01630).
